Phytohormone action > gibberellin > biosynthesis > gibberellin 3-oxidase
Carica papaya, MapMan bin assignment (PLAZA 5.0)

Identifier: 11.6.1.6
Parent bin: Phytohormone action > gibberellin > biosynthesis

Genes assigned to this bin (2):
- Cpa.g.sc23.169
- Cpa.g.sc91.25
